Path2Models BMID000000142483: Fructose and mannose metabolism
Organism: Torulaspora delbrueckii
14 reactions and 14 genes.
The model assigns no subsystems; reactions are grouped by the KEGG pathway of their KEGG reaction, so a group may be only a fragment of its pathway. Arrows are two-way because the pipeline did not curate directions.

reaction | equation | compartment | EC | gene rule | PMID
D-fructose-1,6-bisphosphate D-glyceraldehyde-3-phosphate-lyase (glycerone-phosphate-forming) | D-fructofuranose 1,6-bisphosphate(4-) ⇌ D-glyceraldehyde 3-phosphate + glycerone phosphate | intracellular | 4.1.2.13 | FBA1 [TDEL_0B06660] | -
D-glyceraldehyde-3-phosphate aldose-ketose-isomerase | glycerone phosphate ⇌ D-glyceraldehyde 3-phosphate | intracellular | 5.3.1.1 | TPI1 [TDEL_0D03380] | -
D-Fructose 1-phosphate D-glyceraldehyde-3-phosphate-lyase | D-glyceraldehyde + glycerone phosphate ⇌ D-fructofuranose 1-phosphate(2-) | intracellular | 4.1.2.13 | FBA1 [TDEL_0B06660] | -
ATP:D-fructose-6-phosphate 1-phosphotransferase | H(+) + D-fructofuranose 1,6-bisphosphate(4-) + ADP ⇌ ATP + beta-D-fructofuranose 6-phosphate(2-) | intracellular | 2.7.1.11 | PFK2 [TDEL_0A07180] or PFK1 [TDEL_0G01090] or FBP1 [TDEL_0E01450] | -
D-Fructose-1,6-bisphosphate 1-phosphohydrolase | H2O + D-fructofuranose 1,6-bisphosphate(4-) ⇌ beta-D-fructofuranose 6-phosphate(2-) + phosphate | intracellular | 3.1.3.11 | FBP1 [TDEL_0E01450] or PFK2 [TDEL_0A07180] or PFK1 [TDEL_0G01090] | -
ATP:D-fructose 6-phosphotransferase | H(+) + ADP + beta-D-fructofuranose 6-phosphate(2-) ⇌ beta-D-fructofuranose + ATP | intracellular | 2.7.1.1, 2.7.1.4 | TDEL0C06700 [TDEL_0C06700] or HXK2 [TDEL_0D06490] | -
D-Mannitol:NAD+ 2-oxidoreductase | H(+) + NADH(2-) + beta-D-fructofuranose ⇌ D-mannitol + NAD(+) | intracellular | 1.1.1.11, 1.1.1.67 | TDEL0F00160 [TDEL_0F00160] | -
beta-D-fructose-2,6-bisphosphate 2-phosphohydrolase | H2O + beta-D-fructofuranose 2,6-bisphosphate(4-) ⇌ beta-D-fructofuranose 6-phosphate(2-) + phosphate | intracellular | 3.1.3.25, 3.1.3.46 | FBP26 [TDEL_0C03610] or TDEL0D02730 [TDEL_0D02730] | -
ATP:D-fructose-6-phosphate 2-phosphotransferase | H(+) + beta-D-fructofuranose 2,6-bisphosphate(4-) + ADP ⇌ ATP + beta-D-fructofuranose 6-phosphate(2-) | intracellular | 2.7.1.105, 2.7.1.11 | PFK27 [TDEL_0A00450] or PFK26 [TDEL_0C03970] | -
D-mannose-6-phosphate aldose-ketose-isomerase | beta-D-fructofuranose 6-phosphate(2-) ⇌ D-mannopyranose 6-phosphate(2-) | intracellular | 5.3.1.8 | PMI40 [TDEL_0H03100] | -
ATP:D-mannose 6-phosphotransferase | H(+) + D-mannopyranose 6-phosphate(2-) + ADP ⇌ D-mannopyranose + ATP | intracellular | 2.7.1.1, 2.7.1.7 | TDEL0C06700 [TDEL_0C06700] or HXK2 [TDEL_0D06490] | -
Protein-N(pai)-phosphohistidine:sugar N(pai)-phosphotransferase | 2 H(+) + D-mannopyranose 6-phosphate(2-) + Protein histidine ⇌ D-mannopyranose + Protein N(pi)-phospho-L-histidine | intracellular | 2.7.1.69 | TDEL0C06700 [TDEL_0C06700] or HXK2 [TDEL_0D06490] | -
GTP:alpha-D-mannose-1-phosphate guanylyltransferase | H(+) + GTP + alpha-D-mannose 1-phosphate(2-) ⇌ diphosphate(3-) + GDP-alpha-D-mannose | intracellular | 2.7.7.13 | PSA1 [TDEL_0E01400] | -
GDP:D-mannose-1-phosphate guanylyltransferase | H(+) + GDP-alpha-D-mannose + phosphate ⇌ H(+) + GDP(2-) + alpha-D-mannose 1-phosphate(2-) | intracellular | 2.7.7.22 | PSA1 [TDEL_0E01400] | -

Genes: FBA1, TPI1, PFK2, PFK1, FBP1, TDEL0F00160, TDEL0C06700, HXK2, FBP26, TDEL0D02730, PFK27, PFK26, PMI40, PSA1